Predicted complex BST1-IMMP1L
Organism: Homo sapiens
Complex Portal accession: CPX-21407

Components:
- BST1 (ADP-ribosyl cyclase/cyclic ADP-ribose hydrolase 2, UniProt Q10588)
- IMMP1L (Mitochondrial inner membrane protease subunit 1, UniProt Q96LU5)

hu.MAP: huMAP3_04939.1
Evidence: machine learning method evidence used in automatic assertion (ECO:0008004)